AGORA2 Lactobacillus mindensis DSM 14500: Purine synthesis
Organism: Lactobacillus mindensis DSM 14500
11 reactions and 13 genes.
Reactions are grouped by the subsystem they have in other AGORA2 strains.

1. adenylsuccinate lyase, EC 4.3.2.2
   N6-(1,2-Dicarboxyethyl)-AMP ⇌ AMP + Fumarate  (cytoplasm)
   Genes: FD29_RS09435

2. adenylosuccinate lyase, EC 4.3.2.2
   (S)-2-[5-Amino-1-(5-phospho-D-ribosyl)imidazole-4-carboxamido]succinate ⇌ 5-Amino-1-(5-Phospho-D-ribosyl)imidazole-4-carboxamide + Fumarate  (cytoplasm)
   Genes: FD29_RS09435

3. Phosphoribosylaminoimidazolecarboxamide Formyltransferase, EC 2.1.2.3
   10-Formyltetrahydrofolate + 5-Amino-1-(5-Phospho-D-ribosyl)imidazole-4-carboxamide ⇌ 5-Formamido-1-(5-phospho-D-ribosyl)imidazole-4-carboxamide + 5,6,7,8-Tetrahydrofolate  (cytoplasm)
   Genes: FD29_RS00110 and FD29_RS00110

4. IMP Cyclohydrolase, EC 2.1.2.3, 3.5.4.10
   H2O + IMP ⇌ 5-Formamido-1-(5-phospho-D-ribosyl)imidazole-4-carboxamide  (cytoplasm)
   Genes: FD29_RS00110 and FD29_RS00110

5. Glutamine Phosphoribosyldiphosphate Amidotransferase, EC 2.4.2.14
   L-glutamine + H2O + 5-Phospho-alpha-D-ribose 1-diphosphate → L-glutamate + Diphosphate + 5-Phospho-beta-D-ribosylamine  (cytoplasm)
   Genes: FD29_RS00125

6. phosphoribosylglycinamide synthetase, EC 6.3.4.13
   ATP + Glycine + 5-Phospho-beta-D-ribosylamine → ADP + N1-(5-Phospho-D-ribosyl)glycinamide + H+ + phosphate  (cytoplasm)
   Genes: FD29_RS00105

7. phosphoribosylglycinamide formyltransferase, irreversible, EC 2.1.2.2
   10-Formyltetrahydrofolate + N1-(5-Phospho-D-ribosyl)glycinamide → N2-Formyl-N1-(5-phospho-D-ribosyl)glycinamide + H+ + 5,6,7,8-Tetrahydrofolate  (cytoplasm)
   Genes: FD29_RS00115

8. Phosphoribosylformylglycinamidine Synthase, EC 6.3.5.3
   ATP + N2-Formyl-N1-(5-phospho-D-ribosyl)glycinamide + L-glutamine + H2O → ADP + 2-(Formamido)-N1-(5-phospho-D-ribosyl)acetamidine + L-glutamate + H+ + phosphate  (cytoplasm)
   Genes: FD29_RS00140 and FD29_RS00135 and FD29_RS00130

9. phosphoribosylaminoimidazole synthase, EC 6.3.3.1
   ATP + 2-(Formamido)-N1-(5-phospho-D-ribosyl)acetamidine → ADP + 5-amino-1-(5-phospho-D-ribosyl)imidazole + 2 H+ + phosphate  (cytoplasm)
   Genes: FD29_RS00120

10. Phosphoribosylaminoimidazole carboxylase, EC 4.1.1.21
   5-amino-1-(5-phospho-D-ribosyl)imidazole + ATP + Bicarbonate → 5-amino-1-(5-phospho-D-ribosyl)imidazole-4-carboxylate + ADP + H+ + phosphate  (cytoplasm)
   Genes: (FD29_RS09440 or FD29_RS00150) and FD29_RS00155

11. phosphoribosylaminoimidazolesuccinocarboxamide synthase, EC 6.3.2.6
   5-amino-1-(5-phospho-D-ribosyl)imidazole-4-carboxylate + L-aspartate + ATP → (S)-2-[5-Amino-1-(5-phospho-D-ribosyl)imidazole-4-carboxamido]succinate + ADP + H+ + phosphate  (cytoplasm)
   Genes: FD29_RS00145